A KEGG organism pathway
Organism: Qingshengfaniella alkalisoli (Prokaryotes > Bacteria > Alphaproteobacteria > Qingshengfaniella)
Projected from a reference pathway through KEGG orthologs, so not all of it need apply to this organism.
Only part of this genome's gene assignments is listed here.

Reactions:
* trans-Cinnamate => cis-3-(3-Carboxyethenyl)-3,5-cyclohexadiene-1,2-diol. trans-Cinnamate + Oxygen + NADH + H+ <=> cis-3-(3-Carboxyethenyl)-3,5-cyclohexadiene-1,2-diol + NAD+ (R06783, EC 1.14.12.19). Catalysed by 3-phenylpropionate/trans-cinnamate dioxygenase ferredoxin reductase component: FPZ52_09975.
* (3S)-3-Hydroxyadipyl-CoA => 3-Oxoadipyl-CoA. (3S)-3-Hydroxyadipyl-CoA + NAD+ <=> 3-Oxoadipyl-CoA + NADH + H+ (R06941, EC 1.1.1.157). Catalysed by 3-hydroxybutyryl-CoA dehydrogenase: FPZ52_00665, FPZ52_13205.
* Phenylpropanoate => cis-3-(Carboxy-ethyl)-3,5-cyclo-hexadiene-1,2-diol. Phenylpropanoate + Oxygen + NADH + H+ <=> cis-3-(Carboxy-ethyl)-3,5-cyclo-hexadiene-1,2-diol + NAD+ (R06782, EC 1.14.12.19). Catalysed by 3-phenylpropionate/trans-cinnamate dioxygenase ferredoxin reductase component: FPZ52_09975.
* Phenylpyruvate <=> L-Phenylalanine. L-Phenylalanine + 2-Oxoglutarate <=> Phenylpyruvate + L-Glutamate (R00694, EC 2.6.1.1, 2.6.1.9). Catalysed by aspartate aminotransferase: FPZ52_09430; aspartate aminotransferase: FPZ52_09920; histidinol-phosphate aminotransferase: FPZ52_01510.
* D-Phenylalanine => Phenylpyruvate. D-Phenylalanine + H2O + Quinone <=> Phenylpyruvate + Ammonia + Hydroquinone (R01374, EC 1.4.5.1). Catalysed by D-amino-acid dehydrogenase: FPZ52_00205.
* D-Phenylalanine <=> Phenylpyruvate. D-Phenylalanine + 2-Oxoglutarate <=> Phenylpyruvate + D-Glutamate (R01582, EC 2.6.1.21). Catalysed by D-alanine transaminase: FPZ52_02525.
* L-Phenylalanine => 2-Phenylacetamide. L-Phenylalanine + Oxygen <=> 2-Phenylacetamide + CO2 (R00698, EC 1.11.1.21). Catalysed by catalase-peroxidase: katG (FPZ52_14760).

This pathway is Phenylalanine metabolism - Qingshengfaniella alkalisoli.
KEGG pathway lit00360
Class: Metabolism > Amino acid metabolism
